Alpha-ribazole biosynthesis in Clostridium gasigenes

Class: Nucleoside biosynthesis. Proteins placed by automatic annotation (unreviewed entries).

Sub-pathway: alpha-ribazole from 5,6-dimethylbenzimidazole
Step 1 of 2: nicotinate-nucleotide--dimethylbenzimidazole phosphoribosyltransferase (EC 2.4.2.21). Genes: cobT (SAMN04488529_101868, A0A1H0NLH8)
  5,6-dimethylbenzimidazole + nicotinate beta-D-ribonucleotide = alpha-ribazole 5'-phosphate + nicotinate + H(+) [RHEA:11196]
